Proline biosynthesis in Thermovirga lienii DSM 17291

Genome GCF_000233775.1 (Synergistota); 2 of 4 orthologous groups present.

- ProC, Pyrroline-5-carboxylate reductase (COG0345; EC 1.5.1.2): TLIE_RS07540 (WP_014163592.1, 275 aa)
  (1) L-proline + NAD(+) = (S)-1-pyrroline-5-carboxylate + NADH + 2 H(+). (2) L-proline + NADP(+) = (S)-1-pyrroline-5-carboxylate + NADPH + 2 H(+)
- OCDMu, Ornithine cyclodeaminase (COG2423; EC 4.3.1.12): TLIE_RS02615 (WP_014162665.1, 365 aa), TLIE_RS05990 (WP_014163307.1, 331 aa), TLIE_RS08195 (WP_014163711.1, 330 aa), TLIE_RS08835 (WP_014163842.1, 346 aa), TLIE_RS09045 (WP_014163884.1, 327 aa)
  L-ornithine = L-proline + NH4(+)
Not found in this genome: ProB (COG0263), ProA (COG0014)
